One subsystem of 699041.3 (emmamglass/ProbioticsAndWomensHealth), a genome-scale metabolic model of Corynebacterium hindlerae: 7 reactions and 11 genes.
The model file names no subsystems; reactions are grouped by the subsystem or pathway that their identifiers have in BiGG, VMH, KEGG or MetaCyc, so a group may be only a fragment of its pathway.
Gene identifiers with a prefix, such as cei:CEPID_10015, appear to be sequence matches in KEGG and can belong to other species.

1. Hexokinase, EC 2.7.1.1, 2.7.1.2
   D-Glucose + ATP ⇌ ADP + H+ + D-glucose-6-phosphate  (cytosol)
   Genes: cei:CEPID_10015 or cei:CEPID_08465

2. 1D-myo-inositol-3-phosphate lyase (isomerizing), EC 5.5.1.4
   6-O-phosphonato-alpha-D-glucopyranose → Inositol 3-phosphate  (cytosol)
   Genes: cei:CEPID_12065

3. Myo-Inositol-1(Or 4)-Monophosphatase, EC 3.1.3.25
   Inositol 3-phosphate + H2O → Phosphate + L-Inositol  (cytosol)
   Genes: cei:CEPID_07280 or cei:CEPID_08085

4. Dttp:Alpha-D-Glucose-1-Phosphate Thymidylyltransferase, EC 2.7.7.24
   TTP + Glucose-1-phosphate ⇌ PPi + dTDPglucose  (cytosol)
   Genes: coa:DR71_1379 or xyl:ET495_09035

5. Dtdp-Glucose 4,6-Dehydratase, EC 4.2.1.46
   dTDPglucose → dTDP-4-oxo-6-deoxy-D-glucose + H2O  (cytosol)
   Genes: chn:A605_02160 or hma:rrnAC2178

6. dTDP-4-dehydro-6-deoxy-D-glucose 3,5-epimerase, EC 5.1.3.13
   dTDP-4-oxo-6-deoxy-D-glucose ⇌ dTDP-4-oxo-L-rhamnose  (cytosol)
   Genes: cei:CEPID_01700

7. Dtdp-4-Dehydrorhamnose Reductase, EC 1.1.1.133
   dTDP-4-oxo-L-rhamnose + NADPH + H+ ⇌ dTDP-rhamnose + NADP  (cytosol)
   Genes: clw:CLAC_02750

Subsystem: Streptomycin biosynthesis